Pathway: Citrate cycle (TCA cycle) - Hymenobacter sedentarius
KEGG pathway hyg00020
Organism: Hymenobacter sedentarius (Prokaryotes > Bacteria > Bacteroidota > Hymenobacter)
Projected from a reference pathway through KEGG orthologs, so not all of it need apply to this organism.
Class: Metabolism > Carbohydrate metabolism

[Citrate cycle (TCA cycle, Krebs cycle) (module M00009, complete in this genome)]
Step 1: Acetyl-CoA + Oxaloacetate <=> Citrate. Citrate + CoA <=> Acetyl-CoA + H2O + Oxaloacetate (R00351, EC 2.3.3.1). Catalysed by citrate synthase: gltA (AUC43_13975).
Step 2: Citrate <=> Isocitrate. Citrate <=> cis-Aconitate + H2O (R01325, EC 4.2.1.3). Catalysed by aconitate hydratase: AUC43_18045. Then: Isocitrate <=> cis-Aconitate + H2O (R01900, EC 4.2.1.3). Catalysed by aconitate hydratase: AUC43_18045. Alternatively: Citrate <=> Isocitrate (R01324, EC 4.2.1.3). Catalysed by aconitate hydratase: AUC43_18045.
Step 3: Isocitrate => 2-Oxoglutarate. Isocitrate + NADP+ <=> Oxalosuccinate + NADPH + H+ (R01899, EC 1.1.1.42). Catalysed by isocitrate dehydrogenase: AUC43_00775, AUC43_08985. Then: Oxalosuccinate <=> 2-Oxoglutarate + CO2 (R00268, EC 1.1.1.42). Catalysed by isocitrate dehydrogenase: AUC43_00775, AUC43_08985. Alternatively: Isocitrate + NADP+ <=> 2-Oxoglutarate + CO2 + NADPH + H+ (R00267, EC 1.1.1.42). Catalysed by isocitrate dehydrogenase: AUC43_00775, AUC43_08985. Alternatively: Isocitrate + NAD+ <=> 2-Oxoglutarate + CO2 + NADH + H+ (R00709, EC 1.1.1.41). Catalysed by isocitrate dehydrogenase (NAD+): AUC43_04180.
Step 4: 2-Oxoglutarate + Enzyme N6-(lipoyl)lysine => [Dihydrolipoyllysine-residue succinyltransferase] S-succinyldihydrolipoyllysine. 2-Oxoglutarate + Thiamin diphosphate <=> 3-Carboxy-1-hydroxypropyl-ThPP + CO2 (R00621, EC 1.2.4.2). Catalysed by 2-oxoglutarate dehydrogenase E1 component: AUC43_08415. Then: 3-Carboxy-1-hydroxypropyl-ThPP + Enzyme N6-(lipoyl)lysine <=> [Dihydrolipoyllysine-residue succinyltransferase] S-succinyldihydrolipoyllysine + Thiamin diphosphate (R03316, EC 1.2.4.2). Catalysed by 2-oxoglutarate dehydrogenase E1 component: AUC43_08415. Alternatively: 2-Oxoglutarate + Enzyme N6-(lipoyl)lysine <=> [Dihydrolipoyllysine-residue succinyltransferase] S-succinyldihydrolipoyllysine + CO2 (R01700, EC 1.2.4.2). Catalysed by 2-oxoglutarate dehydrogenase E1 component: AUC43_08415.
Step 5: [Dihydrolipoyllysine-residue succinyltransferase] S-succinyldihydrolipoyllysine <=> Succinyl-CoA + Enzyme N6-(dihydrolipoyl)lysine. Succinyl-CoA + Enzyme N6-(dihydrolipoyl)lysine <=> CoA + [Dihydrolipoyllysine-residue succinyltransferase] S-succinyldihydrolipoyllysine (R02570, EC 2.3.1.61). Catalysed by 2-oxoglutarate dehydrogenase E2 component (dihydrolipoamide succinyltransferase): AUC43_08430, AUC43_13405.
Step 6: Enzyme N6-(dihydrolipoyl)lysine <=> Enzyme N6-(lipoyl)lysine. Enzyme N6-(dihydrolipoyl)lysine + NAD+ <=> Enzyme N6-(lipoyl)lysine + NADH + H+ (R07618, EC 1.8.1.4). Catalysed by dihydrolipoyl dehydrogenase: AUC43_08475, AUC43_16495.
Step 7: Succinyl-CoA <=> Succinate. ATP + Succinate + CoA <=> ADP + Orthophosphate + Succinyl-CoA (R00405, EC 6.2.1.5). Catalysed by succinyl-CoA synthetase alpha subunit: AUC43_00760; succinyl-CoA synthetase beta subunit: sucC (AUC43_17790).
Step 8: Succinate <=> Fumarate. Quinone + Succinate <=> Hydroquinone + Fumarate (R02164, EC 1.3.5.1). Catalysed by succinate dehydrogenase flavoprotein subunit: sdhA (AUC43_18120); succinate dehydrogenase iron-sulfur subunit: AUC43_18125; succinate dehydrogenase cytochrome b subunit: AUC43_18115.
Step 9: Fumarate <=> (S)-Malate. (S)-Malate <=> Fumarate + H2O (R01082, EC 4.2.1.2). Catalysed by fumarate hydratase, class II: fumC (AUC43_04745).
Step 10: (S)-Malate => Oxaloacetate. (S)-Malate + NAD+ <=> Oxaloacetate + NADH + H+ (R00342, EC 1.1.1.37). Catalysed by malate dehydrogenase: AUC43_19515. Alternatively: (S)-Malate + Quinone <=> Oxaloacetate + Hydroquinone (R00361, EC 1.1.5.4). Catalysed by malate dehydrogenase (quinone): AUC43_16035.

[Pyruvate oxidation, pyruvate => acetyl-CoA (module M00307, complete in this genome)]
Step 1: Pyruvate + Thiamin diphosphate => 2-(alpha-Hydroxyethyl)thiamine diphosphate. Pyruvate + Thiamin diphosphate <=> 2-(alpha-Hydroxyethyl)thiamine diphosphate + CO2 (R00014, EC 1.2.4.1). Catalysed by pyruvate dehydrogenase E1 component subunit alpha: AUC43_04550; pyruvate dehydrogenase E1 component subunit beta: AUC43_13050.
Step 2: 2-(alpha-Hydroxyethyl)thiamine diphosphate + Enzyme N6-(lipoyl)lysine <=> [Dihydrolipoyllysine-residue acetyltransferase] S-acetyldihydrolipoyllysine + Thiamin diphosphate (R03270, EC 1.2.4.1). Catalysed by pyruvate dehydrogenase E1 component subunit alpha: AUC43_04550; pyruvate dehydrogenase E1 component subunit beta: AUC43_13050.
Step 3: [Dihydrolipoyllysine-residue acetyltransferase] S-acetyldihydrolipoyllysine <=> Acetyl-CoA + Enzyme N6-(dihydrolipoyl)lysine. Acetyl-CoA + Enzyme N6-(dihydrolipoyl)lysine <=> CoA + [Dihydrolipoyllysine-residue acetyltransferase] S-acetyldihydrolipoyllysine (R02569, EC 2.3.1.12). Catalysed by pyruvate dehydrogenase E2 component (dihydrolipoyllysine-residue acetyltransferase): AUC43_11915.
Alternative to steps 1-3: Pyruvate => Acetyl-CoA. Pyruvate + CoA + NAD+ <=> Acetyl-CoA + CO2 + NADH + H+ (R00209, EC 1.2.1.104). Catalysed by pyruvate dehydrogenase E1 component subunit alpha: AUC43_04550; pyruvate dehydrogenase E1 component subunit beta: AUC43_13050; dihydrolipoyl dehydrogenase: AUC43_08475, AUC43_16495; pyruvate dehydrogenase E2 component (dihydrolipoyllysine-residue acetyltransferase): AUC43_11915.
Step 4: Enzyme N6-(dihydrolipoyl)lysine <=> Enzyme N6-(lipoyl)lysine. Reaction R07618 (AUC43_08475, AUC43_16495), as in step 6 of module M00009.

[Further reactions]
Oxaloacetate => Phosphoenolpyruvate. ATP + Oxaloacetate <=> ADP + Phosphoenolpyruvate + CO2 (R00341, EC 4.1.1.49). Catalysed by phosphoenolpyruvate carboxykinase (ATP): AUC43_15100.
Pyruvate => Oxaloacetate. ATP + Pyruvate + HCO3- <=> ADP + Orthophosphate + Oxaloacetate (R00344, EC 6.4.1.1). Catalysed by pyruvate carboxylase: AUC43_15765.

[Modules complete in this genome]
Citrate cycle, first carbon oxidation, oxaloacetate => 2-oxoglutarate (M00010)
Citrate cycle, second carbon oxidation, 2-oxoglutarate => oxaloacetate (M00011)
Gluconeogenesis, oxaloacetate => fructose-6P (M00003)
Citrate cycle (TCA cycle, Krebs cycle) (M00009)
Pyruvate oxidation, pyruvate => acetyl-CoA (M00307)
